Agmatine biosynthesis in Marinobacter nanhaiticus D15-8W

Class: Amine and polyamine biosynthesis. Proteins placed by automatic annotation (unreviewed entries).

Sub-pathway: agmatine from L-arginine
Step 1 of 1: arginine decarboxylase (EC 4.1.1.19). Genes: speA (J057_04916, N6W3I2)
  L-arginine + H(+) = agmatine + CO2 [RHEA:17641]
